Cell Envelope Biosynthesis in Hydrogenophaga intermedia S1
Subsystem of EMBL GEMs Hydrogenophaga intermedia S1, a genome-scale metabolic model of Hydrogenophaga intermedia S1. It holds 121 reactions and 50 genes.
The model file names no subsystems; reactions are grouped by the subsystem or pathway that their identifiers have in BiGG, VMH, KEGG or MetaCyc, so a group may be only a fragment of its pathway.

1. 3-oxoacyl-[acyl-carrier-protein] reductase (n-C4:0), EC 1.1.1.100
   Acetoacetyl-ACP + H+ + NADPH ⇌ (3R)-3-Hydroxyacyl-[acyl-carrier protein] + NADP+  (cytosol)
   Genes: WP_009516932.1 or WP_009517879.1 or WP_009518792.1 or WP_035624457.1 or WP_035624590.1

2. 3-hydroxyacyl-[acyl-carrier-protein] dehydratase (n-C4:0), EC 4.2.1.58
   (3R)-3-Hydroxyacyl-[acyl-carrier protein] → But-2-enoyl-[acyl-carrier protein] + H2O  (cytosol)
   Genes: WP_009520337.1 or WP_035620661.1

3. Enoyl-[acyl-carrier-protein] reductase (NADH) (n-C4:0), EC 2.3.1.-
   But-2-enoyl-[acyl-carrier protein] + H+ + NADH → Butyryl-ACP (n-C4:0ACP) + NAD+  (cytosol)
   Genes: WP_009517874.1 or WP_035621960.1

4. 3-oxoacyl-[acyl-carrier-protein] synthase (n-C6:0), EC 2.3.1.86
   Butyryl-ACP (n-C4:0ACP) + H+ + Malonyl-[acyl-carrier protein] → 3-Oxohexanoyl-[acyl-carrier protein] + Acyl carrier protein + CO2  (cytosol)
   Genes: WP_009518789.1 or WP_009518794.1 or WP_009520333.1 or WP_009520344.1

5. 3-oxoacyl-[acyl-carrier-protein] reductase (n-C6:0), EC 2.3.1.86
   3-Oxohexanoyl-[acyl-carrier protein] + H+ + NADPH ⇌ (R)-3-Hydroxyhexanoyl-[acyl-carrier protein] + NADP+  (cytosol)
   Genes: WP_009516932.1 or WP_009517879.1 or WP_009518792.1 or WP_035624457.1 or WP_035624590.1

6. 3-hydroxyacyl-[acyl-carrier-protein] dehydratase (n-C6:0), EC 4.2.1.59
   (R)-3-Hydroxyhexanoyl-[acyl-carrier protein] → H2O + Trans-Hex-2-enoyl-[acyl-carrier protein]  (cytosol)
   Genes: WP_009520337.1 or WP_035620661.1

7. Enoyl-[acyl-carrier-protein] reductase (NADH) (n-C6:0), EC 2.3.1.-
   H+ + NADH + Trans-Hex-2-enoyl-[acyl-carrier protein] → Hexanoyl-ACP (n-C6:0ACP) + NAD+  (cytosol)
   Genes: WP_009517874.1 or WP_035621960.1

8. 3-oxoacyl-[acyl-carrier-protein] synthase (n-C8:0), EC 2.3.1.86
   H+ + Hexanoyl-ACP (n-C6:0ACP) + Malonyl-[acyl-carrier protein] → 3-Oxooctanoyl-[acyl-carrier protein] + Acyl carrier protein + CO2  (cytosol)
   Genes: WP_009518789.1 or WP_009518794.1 or WP_009520333.1 or WP_009520344.1

9. 3-oxoacyl-[acyl-carrier-protein] reductase (n-C8:0), EC 2.3.1.86
   3-Oxooctanoyl-[acyl-carrier protein] + H+ + NADPH ⇌ (R)-3-Hydroxyoctanoyl-[acyl-carrier protein] + NADP+  (cytosol)
   Genes: WP_009516932.1 or WP_009517879.1 or WP_009518792.1 or WP_035624457.1 or WP_035624590.1

10. 3-hydroxyacyl-[acyl-carrier-protein] dehydratase (n-C8:0), EC 4.2.1.59
   (R)-3-Hydroxyoctanoyl-[acyl-carrier protein] → H2O + Trans-Oct-2-enoyl-[acyl-carrier protein]  (cytosol)
   Genes: WP_009520337.1 or WP_035620661.1

11. Enoyl-[acyl-carrier-protein] reductase (NADH) (n-C8:0), EC 2.3.1.-
   H+ + NADH + Trans-Oct-2-enoyl-[acyl-carrier protein] → NAD+ + Octanoyl-ACP (n-C8:0ACP)  (cytosol)
   Genes: WP_009517874.1 or WP_035621960.1

12. 3-oxoacyl-[acyl-carrier-protein] synthase (n-C10:0), EC 2.3.1.86
   H+ + Malonyl-[acyl-carrier protein] + Octanoyl-ACP (n-C8:0ACP) → 3-Oxodecanoyl-[acyl-carrier protein] + Acyl carrier protein + CO2  (cytosol)
   Genes: WP_009518789.1 or WP_009518794.1 or WP_009520333.1 or WP_009520344.1

13. 3-oxoacyl-[acyl-carrier-protein] reductase (n-C10:0), EC 2.3.1.86
   3-Oxodecanoyl-[acyl-carrier protein] + H+ + NADPH ⇌ (R)-3-Hydroxydecanoyl-[acyl-carrier protein] + NADP+  (cytosol)
   Genes: WP_009516932.1 or WP_009517879.1 or WP_009518792.1 or WP_035624457.1 or WP_035624590.1

14. 3-hydroxyacyl-[acyl-carrier-protein] dehydratase (n-C10:0), EC 4.2.1.59
   (R)-3-Hydroxydecanoyl-[acyl-carrier protein] → H2O + Trans-Dec-2-enoyl-[acyl-carrier protein]  (cytosol)
   Genes: WP_009520337.1 or WP_035620661.1

15. Enoyl-[acyl-carrier-protein] reductase (NADH) (n-C10:0), EC 2.3.1.-
   H+ + NADH + Trans-Dec-2-enoyl-[acyl-carrier protein] → Decanoyl-ACP (n-C10:0ACP) + NAD+  (cytosol)
   Genes: WP_009517874.1 or WP_035621960.1

16. 3-oxoacyl-[acyl-carrier-protein] synthase (n-C12:0), EC 2.3.1.86
   Decanoyl-ACP (n-C10:0ACP) + H+ + Malonyl-[acyl-carrier protein] → 3-Oxododecanoyl-[acyl-carrier protein] + Acyl carrier protein + CO2  (cytosol)
   Genes: WP_009518789.1 or WP_009518794.1 or WP_009520333.1 or WP_009520344.1

17. 3-oxoacyl-[acyl-carrier-protein] reductase (n-C12:0), EC 2.3.1.86
   3-Oxododecanoyl-[acyl-carrier protein] + H+ + NADPH ⇌ (R)-3-Hydroxydodecanoyl-[acyl-carrier protein] + NADP+  (cytosol)
   Genes: WP_009516932.1 or WP_009517879.1 or WP_009518792.1 or WP_035624457.1 or WP_035624590.1

18. 3-hydroxyacyl-[acyl-carrier-protein] dehydratase (n-C12:0), EC 4.2.1.59
   (R)-3-Hydroxydodecanoyl-[acyl-carrier protein] → H2O + Trans-Dodec-2-enoyl-[acyl-carrier protein]  (cytosol)
   Genes: WP_009520337.1 or WP_035620661.1

19. Enoyl-[acyl-carrier-protein] reductase (NADH) (n-C12:0), EC 2.3.1.-
   H+ + NADH + Trans-Dodec-2-enoyl-[acyl-carrier protein] → Dodecanoyl-ACP (n-C12:0ACP) + NAD+  (cytosol)
   Genes: WP_009517874.1 or WP_035621960.1

20. 3-oxoacyl-[acyl-carrier-protein] synthase (n-C14:0), EC 2.3.1.86
   Dodecanoyl-ACP (n-C12:0ACP) + H+ + Malonyl-[acyl-carrier protein] → 3-Oxotetradecanoyl-[acyl-carrier protein] + Acyl carrier protein + CO2  (cytosol)
   Genes: WP_009518789.1 or WP_009518794.1 or WP_009520333.1 or WP_009520344.1

21. 3-oxoacyl-[acyl-carrier-protein] reductase (n-C14:0), EC 2.3.1.86
   3-Oxotetradecanoyl-[acyl-carrier protein] + H+ + NADPH ⇌ (R)-3-Hydroxytetradecanoyl-[acyl-carrier protein] + NADP+  (cytosol)
   Genes: WP_009516932.1 or WP_009517879.1 or WP_009518792.1 or WP_035624457.1 or WP_035624590.1

22. 3-hydroxyacyl-[acyl-carrier-protein] dehydratase (n-C14:0), EC 4.2.1.59
   (R)-3-Hydroxytetradecanoyl-[acyl-carrier protein] → H2O + Trans-Tetradec-2-enoyl-[acyl-carrier protein]  (cytosol)
   Genes: WP_009520337.1 or WP_035620661.1

23. Enoyl-[acyl-carrier-protein] reductase (NADH) (n-C14:0), EC 2.3.1.-
   H+ + NADH + Trans-Tetradec-2-enoyl-[acyl-carrier protein] → Myristoyl-ACP (n-C14:0ACP) + NAD+  (cytosol)
   Genes: WP_009517874.1 or WP_035621960.1

24. 3-oxoacyl-[acyl-carrier-protein] synthase (n-C16:0), EC 2.3.1.86
   H+ + Malonyl-[acyl-carrier protein] + Myristoyl-ACP (n-C14:0ACP) → 3-Oxohexadecanoyl-[acyl-carrier protein] + Acyl carrier protein + CO2  (cytosol)
   Genes: WP_009518789.1 or WP_009518794.1 or WP_009520333.1 or WP_009520344.1

25. 3-oxoacyl-[acyl-carrier-protein] reductase (n-C16:0), EC 2.3.1.86
   3-Oxohexadecanoyl-[acyl-carrier protein] + H+ + NADPH ⇌ R-3-hydroxypalmitoyl-[acyl-carrier protein] + NADP+  (cytosol)
   Genes: WP_009516932.1 or WP_009517879.1 or WP_009518792.1 or WP_035624457.1 or WP_035624590.1

26. 3-hydroxyacyl-[acyl-carrier-protein] dehydratase (n-C16:0), EC 4.2.1.59
   R-3-hydroxypalmitoyl-[acyl-carrier protein] → H2O + Trans-Hexadec-2-enoyl-[acyl-carrier protein]  (cytosol)
   Genes: WP_009520337.1 or WP_035620661.1

27. Enoyl-[acyl-carrier-protein] reductase (NADH) (n-C16:0), EC 1.3.1.9
   H+ + NADH + Trans-Hexadec-2-enoyl-[acyl-carrier protein] → NAD+ + Palmitoyl-ACP (n-C16:0ACP)  (cytosol)
   Genes: WP_009517874.1 or WP_035621960.1

28. 3-oxoacyl-[acyl-carrier-protein] synthase (n-C18:0), EC 2.3.1.41
   H+ + Malonyl-[acyl-carrier protein] + Palmitoyl-ACP (n-C16:0ACP) → 3-Oxooctadecanoyl-[acyl-carrier protein] + Acyl carrier protein + CO2  (cytosol)
   Genes: WP_009518789.1 or WP_009518794.1 or WP_009520333.1 or WP_009520344.1

29. 3-oxoacyl-[acyl-carrier-protein] reductase (n-C18:0), EC 1.1.1.100
   3-Oxooctadecanoyl-[acyl-carrier protein] + H+ + NADPH ⇌ (R)-3-Hydroxyoctadecanoyl-[acyl-carrier protein] + NADP+  (cytosol)
   Genes: WP_009516932.1 or WP_009517879.1 or WP_009518792.1 or WP_035624457.1 or WP_035624590.1

30. 3-hydroxyacyl-[acyl-carrier-protein] dehydratase (n-C18:0), EC 4.2.1.61
   (R)-3-Hydroxyoctadecanoyl-[acyl-carrier protein] → H2O + Trans-octadec-2-enoyl-[acyl-carrier protein]  (cytosol)
   Genes: WP_009520337.1 or WP_035620661.1

31. Enoyl-[acyl-carrier-protein] reductase (NADH) (n-C18:0), EC 1.3.1.9
   H+ + NADH + Trans-octadec-2-enoyl-[acyl-carrier protein] → NAD+ + Octadecanoyl-ACP (n-C18:0ACP)  (cytosol)
   Genes: WP_009517874.1 or WP_035621960.1

32. Enoyl-[acyl-carrier-protein] reductase (NADPH) (n-C18:0), EC 1.3.1.10
   H+ + NADPH + Trans-octadec-2-enoyl-[acyl-carrier protein] → NADP+ + Octadecanoyl-ACP (n-C18:0ACP)  (cytosol)
   Genes: WP_035621960.1

33. Acyl-[acyl-carrier-protein] synthetase (n-C14:0), EC 6.2.1.20
   Acyl carrier protein + ATP + Tetradecanoate (n-C14:0) → AMP + Myristoyl-ACP (n-C14:0ACP) + Diphosphate  (cytosol)
   Genes: WP_009517959.1 or WP_009519851.1

34. Acyl-[acyl-carrier-protein] synthetase  (n-C14:1), EC 6.2.1.20
   Acyl carrier protein + ATP + Tetradecenoate (n-C14:1) → AMP + Diphosphate + Cis-tetradec-7-enoyl-[acyl-carrier protein] (n-C14:1)  (cytosol)
   Genes: WP_009517959.1 or WP_009519851.1

35. 3-oxoacyl-[acyl-carrier-protein] synthase (n-C16:1), EC 2.3.1.41
   H+ + Malonyl-[acyl-carrier protein] + Cis-tetradec-7-enoyl-[acyl-carrier protein] (n-C14:1) → 3-oxo-cis-palm-9-eoyl-[acyl-carrier protein] + Acyl carrier protein + CO2  (cytosol)
   Genes: WP_009518789.1 or WP_009518794.1 or WP_009520333.1 or WP_009520344.1

36. 3-oxoacyl-[acyl-carrier-protein] reductase (n-C16:1), EC 1.1.1.100
   3-oxo-cis-palm-9-eoyl-[acyl-carrier protein] + H+ + NADPH → (R)-3-hydroxy-cis-palm-9-eoyl-[acyl-carrier protein] + NADP+  (cytosol)
   Genes: WP_009516932.1 or WP_009517879.1 or WP_009518792.1 or WP_035624457.1 or WP_035624590.1

37. 3-hydroxyacyl-[acyl-carrier-protein] dehydratase (n-C16:1), EC 4.2.1.61
   (R)-3-hydroxy-cis-palm-9-eoyl-[acyl-carrier protein] → H2O + Trans-3-cis-9-palmitoleoyl-[acyl-carrier protein]  (cytosol)
   Genes: WP_009520337.1 or WP_035620661.1

38. Enoyl-[acyl-carrier-protein] reductase (NADH) (n-C16:1), EC 1.3.1.9
   H+ + NADH + Trans-3-cis-9-palmitoleoyl-[acyl-carrier protein] → Cis-hexadec-9-enoyl-[acyl-carrier protein] (n-C16:1) + NAD+  (cytosol)
   Genes: WP_009517874.1 or WP_035621960.1

39. 3-oxoacyl-[acyl-carrier-protein] synthase (n-C18:1), EC 2.3.1.179
   H+ + Cis-hexadec-9-enoyl-[acyl-carrier protein] (n-C16:1) + Malonyl-[acyl-carrier protein] → 3-oxo-cis-vacc-11-enoyl-[acyl-carrier protein] + Acyl carrier protein + CO2  (cytosol)
   Genes: WP_009518789.1 or WP_009518794.1 or WP_009520333.1 or WP_009520344.1

40. 3-oxoacyl-[acyl-carrier-protein] reductase (n-C18:1), EC 1.1.1.100
   3-oxo-cis-vacc-11-enoyl-[acyl-carrier protein] + H+ + NADPH → (R)-3-hydroxy-cis-vacc-11-enoyl-[acyl-carrier protein] + NADP+  (cytosol)
   Genes: WP_009516932.1 or WP_009517879.1 or WP_009518792.1 or WP_035624457.1 or WP_035624590.1

41. 3-hydroxyacyl-[acyl-carrier-protein] dehydratase (n-C18:1), EC 4.2.1.61
   (R)-3-hydroxy-cis-vacc-11-enoyl-[acyl-carrier protein] → H2O + Trans-3-cis-11-vacceoyl-[acyl-carrier protein]  (cytosol)
   Genes: WP_009520337.1 or WP_035620661.1

42. Enoyl-[acyl-carrier-protein] reductase (NADH) (n-C18:1), EC 1.3.1.9
   H+ + NADH + Trans-3-cis-11-vacceoyl-[acyl-carrier protein] → NAD+ + Cis-octadec-11-enoyl-[acyl-carrier protein] (n-C18:1)  (cytosol)
   Genes: WP_009517874.1 or WP_035621960.1

43. Enoyl-[acyl-carrier-protein] reductase (NADPH) (n-C18:1), EC 1.3.1.10
   H+ + NADPH + Trans-3-cis-11-vacceoyl-[acyl-carrier protein] → NADP+ + Cis-octadec-11-enoyl-[acyl-carrier protein] (n-C18:1)  (cytosol)
   Genes: WP_035621960.1

44. Acyl-[acyl-carrier-protein] synthetase  (n-C16:0), EC 6.2.1.20
   Acyl carrier protein + ATP + Hexadecanoate (n-C16:0) → AMP + Palmitoyl-ACP (n-C16:0ACP) + Diphosphate  (cytosol)
   Genes: WP_009517959.1 or WP_009519851.1

45. Acyl-[acyl-carrier-protein] synthetase  (n-C16:1)
   Acyl carrier protein + ATP + Hexadecenoate (n-C16:1) → AMP + Cis-hexadec-9-enoyl-[acyl-carrier protein] (n-C16:1) + Diphosphate  (cytosol)
   Genes: WP_009517959.1 or WP_009519851.1

46. Acyl-[acyl-carrier-protein] synthetase  (n-C18:1)
   Acyl carrier protein + ATP + Octadecenoate (n-C18:1) → AMP + Cis-octadec-11-enoyl-[acyl-carrier protein] (n-C18:1) + Diphosphate  (cytosol)
   Genes: WP_009517959.1 or WP_009519851.1

47. Acyl-[acyl-carrier-protein] synthetase  (n-C18:0), EC 6.2.1.20
   Acyl carrier protein + ATP + Octadecanoate (n-C18:0) → AMP + Octadecanoyl-ACP (n-C18:0ACP) + Diphosphate  (cytosol)
   Genes: WP_009517959.1 or WP_009519851.1

48. Acyl-[acyl-carrier-protein] synthetase  (n-C12:0), EC 6.2.1.
   Acyl carrier protein + ATP + Dodecanoate (n-C12:0) → AMP + Dodecanoyl-ACP (n-C12:0ACP) + Diphosphate  (cytosol)
   Genes: WP_009517959.1 or WP_009519851.1

49. Acyl-[acyl-carrier-protein] synthetase  (n-C10:0), EC 6.2.1.20
   Acyl carrier protein + ATP + Decanoate (n-C10:0) → AMP + Decanoyl-ACP (n-C10:0ACP) + Diphosphate  (cytosol)
   Genes: WP_009517959.1 or WP_009519851.1

50. Acyl-[acyl-carrier-protein] synthetase  (n-C8:0), EC 6.2.1.
   Acyl carrier protein + ATP + Octanoate (n-C8:0) → AMP + Octanoyl-ACP (n-C8:0ACP) + Diphosphate  (cytosol)
   Genes: WP_009517959.1 or WP_009519851.1

51. Enoyl-[acyl-carrier-protein] reductase (NADPH) (n-C16:1), EC 1.3.1.10
   H+ + NADPH + Trans-3-cis-9-palmitoleoyl-[acyl-carrier protein] → Cis-hexadec-9-enoyl-[acyl-carrier protein] (n-C16:1) + NADP+  (cytosol)
   Genes: WP_035621960.1

52. Enoyl-[acyl-carrier-protein] reductase (NADPH) (n-C16:0), EC 1.3.1.10
   H+ + NADPH + Trans-Hexadec-2-enoyl-[acyl-carrier protein] → NADP+ + Palmitoyl-ACP (n-C16:0ACP)  (cytosol)
   Genes: WP_035621960.1

53. Enoyl-[acyl-carrier-protein] reductase (NADPH) (n-C14:0), EC 2.3.1.86
   H+ + NADPH + Trans-Tetradec-2-enoyl-[acyl-carrier protein] → Myristoyl-ACP (n-C14:0ACP) + NADP+  (cytosol)
   Genes: WP_035621960.1

54. Enoyl-[acyl-carrier-protein] reductase (NADPH) (n-C12:0), EC 2.3.1.86
   H+ + NADPH + Trans-Dodec-2-enoyl-[acyl-carrier protein] → Dodecanoyl-ACP (n-C12:0ACP) + NADP+  (cytosol)
   Genes: WP_035621960.1

55. Enoyl-[acyl-carrier-protein] reductase (NADPH) (n-C10:0), EC 2.3.1.86
   H+ + NADPH + Trans-Dec-2-enoyl-[acyl-carrier protein] → Decanoyl-ACP (n-C10:0ACP) + NADP+  (cytosol)
   Genes: WP_035621960.1

56. Trans-2-decenoyl-ACP isomerase
   Trans-Dec-2-enoyl-[acyl-carrier protein] ⇌ Cis-dec-3-enoyl-[acyl-carrier protein] (n-C10:1)  (cytosol)
   Genes: WP_009520337.1

57. 3-oxoacyl-[acyl-carrier-protein] synthase (n-C12:1), EC 2.3.1.41
   Cis-dec-3-enoyl-[acyl-carrier protein] (n-C10:1) + H+ + Malonyl-[acyl-carrier protein] → 3-oxo-cis-dodec-5-enoyl-[acyl-carrier protein] + Acyl carrier protein + CO2  (cytosol)
   Genes: WP_009518789.1 or WP_009518794.1 or WP_009520333.1 or WP_009520344.1

58. 3-oxoacyl-[acyl-carrier-protein] reductase (n-C12:1), EC 1.1.1.100
   3-oxo-cis-dodec-5-enoyl-[acyl-carrier protein] + H+ + NADPH → (R)-3-hydroxy-cis-dodec-5-enoyl-[acyl-carrier protein] + NADP+  (cytosol)
   Genes: WP_009516932.1 or WP_009517879.1 or WP_009518792.1 or WP_035624457.1 or WP_035624590.1

59. 3-hydroxyacyl-[acyl-carrier-protein] dehydratase (n-C12:1), EC 4.2.1.61
   (R)-3-hydroxy-cis-dodec-5-enoyl-[acyl-carrier protein] → H2O + Trans-3-cis-5-dodecenoyl-[acyl-carrier protein]  (cytosol)
   Genes: WP_009520337.1 or WP_035620661.1

60. Enoyl-[acyl-carrier-protein] reductase (NADH) (n-C12:1), EC 1.3.1.9
   H+ + NADH + Trans-3-cis-5-dodecenoyl-[acyl-carrier protein] → Cis-dodec-5-enoyl-[acyl-carrier protein] (n-C12:1) + NAD+  (cytosol)
   Genes: WP_009517874.1 or WP_035621960.1

61. 3-oxoacyl-[acyl-carrier-protein] synthase (n-C14:1), EC 2.3.1.41
   Cis-dodec-5-enoyl-[acyl-carrier protein] (n-C12:1) + H+ + Malonyl-[acyl-carrier protein] → 3-oxo-cis-myristol-7-eoyl-[acyl-carrier protein] + Acyl carrier protein + CO2  (cytosol)
   Genes: WP_009518789.1 or WP_009518794.1 or WP_009520333.1 or WP_009520344.1

62. 3-oxoacyl-[acyl-carrier-protein] reductase (n-C14:1), EC 1.1.1.100
   3-oxo-cis-myristol-7-eoyl-[acyl-carrier protein] + H+ + NADPH → (R)-3-hydroxy-cis-myristol-7-eoyl-[acyl-carrier protein] + NADP+  (cytosol)
   Genes: WP_009516932.1 or WP_009517879.1 or WP_009518792.1 or WP_035624457.1 or WP_035624590.1

63. 3-hydroxyacyl-[acyl-carrier-protein] dehydratase (n-C14:1), EC 4.2.1.61
   (R)-3-hydroxy-cis-myristol-7-eoyl-[acyl-carrier protein] → H2O + Trans-3-cis-7-myristoleoyl-[acyl-carrier protein]  (cytosol)
   Genes: WP_009520337.1 or WP_035620661.1

64. Enoyl-[acyl-carrier-protein] reductase (NADH) (n-C14:1), EC 1.3.1.9
   H+ + NADH + Trans-3-cis-7-myristoleoyl-[acyl-carrier protein] → NAD+ + Cis-tetradec-7-enoyl-[acyl-carrier protein] (n-C14:1)  (cytosol)
   Genes: WP_009517874.1 or WP_035621960.1

65. Enoyl-[acyl-carrier-protein] reductase (NADPH) (n-C14:1), EC 1.3.1.10
   H+ + NADPH + Trans-3-cis-7-myristoleoyl-[acyl-carrier protein] → NADP+ + Cis-tetradec-7-enoyl-[acyl-carrier protein] (n-C14:1)  (cytosol)
   Genes: WP_035621960.1

66. Enoyl-[acyl-carrier-protein] reductase (NADPH) (n-C12:1), EC 1.3.1.10
   H+ + NADPH + Trans-3-cis-5-dodecenoyl-[acyl-carrier protein] → Cis-dodec-5-enoyl-[acyl-carrier protein] (n-C12:1) + NADP+  (cytosol)
   Genes: WP_035621960.1

67. Enoyl-[acyl-carrier-protein] reductase (NADPH) (n-C8:0), EC 2.3.1.86
   H+ + NADPH + Trans-Oct-2-enoyl-[acyl-carrier protein] → NADP+ + Octanoyl-ACP (n-C8:0ACP)  (cytosol)
   Genes: WP_035621960.1

68. Enoyl-[acyl-carrier-protein] reductase (NADPH) (n-C6:0), EC 2.3.1.86
   H+ + NADPH + Trans-Hex-2-enoyl-[acyl-carrier protein] → Hexanoyl-ACP (n-C6:0ACP) + NADP+  (cytosol)
   Genes: WP_035621960.1

69. Enoyl-[acyl-carrier-protein] reductase (NADPH) (n-C4:0), EC 2.3.1.86
   But-2-enoyl-[acyl-carrier protein] + H+ + NADPH → Butyryl-ACP (n-C4:0ACP) + NADP+  (cytosol)
   Genes: WP_035621960.1

70. D-alanine-D-alanine ligase (reversible), EC 6.3.2.4
   2 D-Alanine + ATP ⇌ ADP + D-Alanyl-D-alanine + H+ + Phosphate  (cytosol)
   Genes: WP_009519773.1

71. UDP-N-acetylmuramoyl-L-alanyl-D-glutamyl-meso-2,6-diaminopimeloyl-D-alanyl-D-alanine synthetase, EC 6.3.2.10
   D-Alanyl-D-alanine + ATP + UDP-N-acetylmuramoyl-L-alanyl-D-gamma-glutamyl-meso-2,6-diaminopimelate → ADP + H+ + Phosphate + UDP-N-acetylmuramoyl-L-alanyl-D-glutamyl-meso-2,6-diaminopimeloyl-D-alanyl-D-alanine  (cytosol)
   Genes: WP_009519779.1

72. Phospho-N-acetylmuramoyl-pentapeptide-transferase (meso-2,6-diaminopimelate), EC 2.7.8.13
   Undecaprenyl phosphate + UDP-N-acetylmuramoyl-L-alanyl-D-glutamyl-meso-2,6-diaminopimeloyl-D-alanyl-D-alanine → Undecaprenyl-diphospho-N-acetylmuramoyl-L-alanyl-D-glutamyl-meso-2,6-diaminopimeloyl-D-alanyl-D-alanine + UMP  (cytosol)
   Genes: WP_009519778.1

73. UDP-N-acetylglucosamine-N-acetylmuramyl-(pentapeptide)pyrophosphoryl-undecaprenol N-acetylglucosamine transferase, EC 2.4.1.227
   UDP-N-acetyl-D-glucosamine + Undecaprenyl-diphospho-N-acetylmuramoyl-L-alanyl-D-glutamyl-meso-2,6-diaminopimeloyl-D-alanyl-D-alanine → H+ + Undecaprenyl-diphospho-N-acetylmuramoyl-(N-acetylglucosamine)-L-ala-D-glu-meso-2,6-diaminopimeloyl-D-ala-D-ala + UDP  (cytosol)
   Genes: WP_009519640.1 or WP_009519775.1

74. Ethanolamine ammonia-lyase, EC 4.3.1.7
   Ethanolamine → Acetaldehyde + Ammonium  (cytosol)
   Genes: WP_009517895.1 and WP_009517897.1

75. Fatty-acid-CoA ligase (decanoate transport via vectoral Co-A coupling)
   ATP [cytosol] + CoA [cytosol] + Decanoate (n-C10:0) [periplasm] + H+ [periplasm] → AMP [cytosol] + Decanoyl-CoA (n-C10:0CoA) [cytosol] + H+ [cytosol] + Diphosphate [cytosol]
   Genes: WP_009516098.1 or WP_009516282.1 or WP_009518645.1 or WP_009519483.1 or WP_035621869.1

76. Fatty-acid-CoA thioesterase (decanoate), EC 3.1.2.2
   Decanoyl-CoA (n-C10:0CoA) + H2O → CoA + Decanoate (n-C10:0) + H+  (cytosol)
   Genes: WP_009520566.1

77. Fatty-acid-CoA ligase (dodecanoate transport via vectoral Co-A coupling)
   ATP [cytosol] + CoA [cytosol] + Dodecanoate (n-C12:0) [periplasm] + H+ [periplasm] → AMP [cytosol] + Dodecanoyl-CoA (n-C12:0CoA) [cytosol] + H+ [cytosol] + Diphosphate [cytosol]
   Genes: WP_009516098.1 or WP_009516282.1 or WP_009518645.1 or WP_009519483.1 or WP_035621869.1

78. Fatty-acid-CoA thioesterase (dodecanoate), EC 3.1.2.2
   Dodecanoyl-CoA (n-C12:0CoA) + H2O → CoA + Dodecanoate (n-C12:0) + H+  (cytosol)
   Genes: WP_009520566.1

79. Fatty-acid-CoA ligase (tetradecanoate transport via vectoral Co-A coupling)
   ATP [cytosol] + CoA [cytosol] + H+ [periplasm] + Tetradecanoate (n-C14:0) [periplasm] → AMP [cytosol] + H+ [cytosol] + Diphosphate [cytosol] + Tetradecanoyl-CoA (n-C14:0CoA) [cytosol]
   Genes: WP_009516098.1 or WP_009516282.1 or WP_009518645.1 or WP_009519483.1 or WP_035621869.1

80. Fatty-acid-CoA thioesterase (tetradecanoate), EC 3.1.2.2
   H2O + Tetradecanoyl-CoA (n-C14:0CoA) → CoA + H+ + Tetradecanoate (n-C14:0)  (cytosol)
   Genes: WP_009520566.1 or WP_035622638.1

81. Fatty-acid-CoA ligase (tetradecenoate transport via vectoral Co-A coupling)
   ATP [cytosol] + CoA [cytosol] + H+ [periplasm] + Tetradecenoate (n-C14:1) [periplasm] → AMP [cytosol] + H+ [cytosol] + Diphosphate [cytosol] + Tetradecenoyl-CoA (n-C14:1CoA) [cytosol]
   Genes: WP_009516098.1 or WP_009516282.1 or WP_009518645.1 or WP_009519483.1

82. Fatty-acid-CoA thioesterase (tetradecenoate)
   H2O + Tetradecenoyl-CoA (n-C14:1CoA) → CoA + H+ + Tetradecenoate (n-C14:1)  (cytosol)
   Genes: WP_009520566.1

83. Fatty-acid-CoA ligase (hexadecanoate transport via vectoral Co-A coupling)
   ATP [cytosol] + CoA [cytosol] + H+ [periplasm] + Hexadecanoate (n-C16:0) [periplasm] → AMP [cytosol] + H+ [cytosol] + Palmitoyl-CoA (n-C16:0CoA) [cytosol] + Diphosphate [cytosol]
   Genes: WP_009516098.1 or WP_009516282.1 or WP_009518645.1 or WP_009519483.1 or WP_035621869.1

84. Fatty-acid-CoA thioesterase (hexadecanoate), EC 3.1.2.22
   H2O + Palmitoyl-CoA (n-C16:0CoA) → CoA + H+ + Hexadecanoate (n-C16:0)  (cytosol)
   Genes: WP_009520566.1 or WP_035622638.1

85. Fatty-acid-CoA ligase (hexadecenoate transport via vectoral Co-A coupling)
   ATP [cytosol] + CoA [cytosol] + H+ [periplasm] + Hexadecenoate (n-C16:1) [periplasm] → AMP [cytosol] + H+ [cytosol] + Hexadecenoyl-CoA (n-C16:1CoA) [cytosol] + Diphosphate [cytosol]
   Genes: WP_009516098.1 or WP_009516282.1 or WP_009518645.1 or WP_009519483.1

86. Fatty-acid-CoA thioesterase (hexadecenoate)
   H2O + Hexadecenoyl-CoA (n-C16:1CoA) → CoA + H+ + Hexadecenoate (n-C16:1)  (cytosol)
   Genes: WP_009520566.1 or WP_035622638.1

87. Fatty-acid-CoA ligase (octadecanoate transport via vectoral Co-A coupling)
   ATP [cytosol] + CoA [cytosol] + H+ [periplasm] + Octadecanoate (n-C18:0) [periplasm] → AMP [cytosol] + H+ [cytosol] + Diphosphate [cytosol] + Stearoyl-CoA (n-C18:0CoA) [cytosol]
   Genes: WP_009516098.1 or WP_009516282.1 or WP_009518645.1 or WP_009519483.1

88. Fatty-acid-CoA thioesterase (octadecanoate), EC 3.1.2.2
   H2O + Stearoyl-CoA (n-C18:0CoA) → CoA + H+ + Octadecanoate (n-C18:0)  (cytosol)
   Genes: WP_009520566.1

89. Fatty-acid-CoA ligase (octadecenoate transport via vectoral Co-A coupling)
   ATP [cytosol] + CoA [cytosol] + H+ [periplasm] + Octadecenoate (n-C18:1) [periplasm] → AMP [cytosol] + H+ [cytosol] + Octadecenoyl-CoA (n-C18:1CoA) [cytosol] + Diphosphate [cytosol]
   Genes: WP_009516098.1 or WP_009516282.1 or WP_009518645.1 or WP_009519483.1

90. Fatty-acid-CoA thioesterase (octadecenoate)
   H2O + Octadecenoyl-CoA (n-C18:1CoA) → CoA + H+ + Octadecenoate (n-C18:1)  (cytosol)
   Genes: WP_009520566.1

91. Fatty-acid-CoA ligase (hexanoate transport via vectoral Co-A coupling)
   ATP [cytosol] + CoA [cytosol] + H+ [periplasm] + Hexanoate (n-C6:0) [periplasm] → AMP [cytosol] + H+ [cytosol] + Hexanoyl-CoA (n-C6:0CoA) [cytosol] + Diphosphate [cytosol]
   Genes: WP_009516098.1 or WP_009516282.1 or WP_009518645.1 or WP_009519483.1 or WP_035621869.1

92. Fatty-acid-CoA thioesterase (hexanoate)
   H2O + Hexanoyl-CoA (n-C6:0CoA) → CoA + H+ + Hexanoate (n-C6:0)  (cytosol)
   Genes: WP_009520566.1

93. Fatty-acid-CoA ligase (octanoate transport via vectoral Co-A coupling)
   ATP [cytosol] + CoA [cytosol] + H+ [periplasm] + Octanoate (n-C8:0) [periplasm] → AMP [cytosol] + H+ [cytosol] + Octanoyl-CoA (n-C8:0CoA) [cytosol] + Diphosphate [cytosol]
   Genes: WP_009516098.1 or WP_009516282.1 or WP_009518645.1 or WP_009519483.1 or WP_035621869.1

94. Fatty-acid-CoA thioesterase (octanoate)
   H2O + Octanoyl-CoA (n-C8:0CoA) → CoA + H+ + Octanoate (n-C8:0)  (cytosol)
   Genes: WP_009520566.1

95. Glucosamine-1-phosphate N-acetyltransferase, EC 2.3.1.157
   Acetyl-CoA + D-Glucosamine 1-phosphate → N-Acetyl-D-glucosamine 1-phosphate + CoA + H+  (cytosol)
   Genes: WP_009520716.1 or WP_035620411.1

96. UDP-N-acetylglucosamine diphosphorylase, EC 2.7.7.23
   N-Acetyl-D-glucosamine 1-phosphate + H+ + UTP → Diphosphate + UDP-N-acetyl-D-glucosamine  (cytosol)
   Genes: WP_009520716.1 or WP_035620411.1

97. UDP-N-acetylglucosamine 1-carboxyvinyltransferase, EC 2.5.1.7
   Phosphoenolpyruvate + UDP-N-acetyl-D-glucosamine → Phosphate + UDP-N-acetyl-3-O-(1-carboxyvinyl)-D-glucosamine  (cytosol)
   Genes: WP_009516472.1

98. UDP-N-acetylenolpyruvoylglucosamine reductase, EC 1.3.1.98
   H+ + NADPH + UDP-N-acetyl-3-O-(1-carboxyvinyl)-D-glucosamine → NADP+ + UDP-N-acetylmuramate  (cytosol)
   Genes: WP_009517994.1

99. UDP-N-acetylmuramoyl-L-alanine synthetase, EC 6.3.2.8
   L-Alanine + ATP + UDP-N-acetylmuramate → ADP + H+ + Phosphate + UDP-N-acetylmuramoyl-L-alanine  (cytosol)
   Genes: WP_009519774.1

100. UDP-N-acetylmuramoyl-L-alanyl-D-glutamate synthetase, EC 6.3.2.9
   ATP + D-Glutamate + UDP-N-acetylmuramoyl-L-alanine → ADP + H+ + Phosphate + UDP-N-acetylmuramoyl-L-alanyl-D-glutamate  (cytosol)
   Genes: WP_009519777.1

101. UDP-N-acetylmuramoyl-L-alanyl-D-glutamyl-meso-2,6-diaminopimelate synthetase, EC 6.3.2.13
   Meso-2,6-Diaminoheptanedioate + ATP + UDP-N-acetylmuramoyl-L-alanyl-D-glutamate → ADP + H+ + Phosphate + UDP-N-acetylmuramoyl-L-alanyl-D-gamma-glutamyl-meso-2,6-diaminopimelate  (cytosol)
   Genes: WP_035623160.1

102. Alpha-D-glucose cytidylyltransferase, EC 2.7.7.33
   CTP + D-Glucose 1-phosphate + H+ ⇌ Diphosphate + CDP-glucose  (cytosol)

103. CDP glucose 4 6 dehydratase, EC 4.2.1.45
   CDP-glucose → H2O + CDP-4-dehydro-6-deoxy-D-glucose  (cytosol)

104. CDP 4 dehydro 6 deoxyglucose reductase
   H+ + NADH + CDP-4-dehydro-6-deoxy-D-glucose → H2O + NAD+ + CDP-4-dehydro-3-6-dideoxy-D-glucose  (cytosol)

105. CDP abequose synthase
   H+ + NADH + CDP-4-dehydro-3-6-dideoxy-D-glucose → NAD+ + CDP-abequose  (cytosol)

106. Glucose-1-phosphate thymidylyltransferase, EC 2.7.7.24
   DTTP + D-Glucose 1-phosphate + H+ → DTDPglucose + Diphosphate  (cytosol)
   Genes: WP_009519355.1

107. DTDPglucose 4,6-dehydratase, EC 4.2.1.46
   DTDPglucose → DTDP-4-dehydro-6-deoxy-D-glucose + H2O  (cytosol)
   Genes: WP_009519351.1 or WP_009519565.1

108. DTDP-4-dehydrorhamnose 3,5-epimerase, EC 5.1.3.13
   DTDP-4-dehydro-6-deoxy-D-glucose → DTDP-4-dehydro-6-deoxy-L-mannose  (cytosol)
   Genes: WP_009519356.1

109. DTDP-4-dehydrorhamnose reductase, EC 1.1.1.133
   DTDP-4-dehydro-6-deoxy-L-mannose + H+ + NADPH → DTDP-L-rhamnose + NADP+  (cytosol)
   Genes: WP_009519353.1

110. UTP-glucose-1-phosphate uridylyltransferase (irreversible), EC 2.7.7.9
   D-Glucose 1-phosphate + H+ + UTP → Diphosphate + UDPglucose  (cytosol)
   Genes: WP_009518783.1

111. UDPglucose 6-dehydrogenase, EC 1.1.1.22
   H2O + 2 NAD+ + UDPglucose → 3 H+ + 2 NADH + UDP-D-glucuronate  (cytosol)
   Genes: WP_009515184.1

112. Glutamine-fructose-6-phosphate transaminase, EC 2.6.1.16
   D-Fructose 6-phosphate + L-Glutamine → D-Glucosamine 6-phosphate + L-Glutamate  (cytosol)
   Genes: WP_009516750.1

113. Phosphoglucosamine mutase, EC 5.4.2.10
   D-Glucosamine 1-phosphate ⇌ D-Glucosamine 6-phosphate  (cytosol)
   Genes: WP_009517130.1

114. Glutamate racemase, EC 5.1.1.3
   D-Glutamate ⇌ L-Glutamate  (cytosol)
   Genes: WP_081921918.1

115. Myo-inositol 1-phosphatase, EC 3.1.3.25
   H2O + 1D-myo-Inositol 1-phosphate → Myo-Inositol + Phosphate  (cytosol)
   Genes: WP_009520200.1

116. O-antigen Acetyl-Transferase
   Acetyl-CoA + Undecaprenyl diphosphate galactose-rhamnose-mannose-abequose → CoA + Undecaprenyl diphosphate galactose-rhamnose-mannose-abequose-acetyl  (cytosol)

117. Phospholipase A (phosphatidylglycerol)
   H2O + 0.02 Phosphatidylglycerol (Ecoli) → H+ + 0.36 Hexadecanoate (n-C16:0) + 0.07 Hexadecenoate (n-C16:1) + 0.5 Octadecenoate (n-C18:1) + 0.02 Tetradecanoate (n-C14:0) + 0.05 Tetradecenoate (n-C14:1) + 0.02 Acyl-glycerophosphoglycerol (E.coli)  (cytosol)

118. Lysophospholipase L (acyl-glycerophosphoglycerol)
   H2O + 0.02 Acyl-glycerophosphoglycerol (E.coli) → Glycerophosphoglycerol + H+ + 0.36 Hexadecanoate (n-C16:0) + 0.07 Hexadecenoate (n-C16:1) + 0.5 Octadecenoate (n-C18:1) + 0.02 Tetradecanoate (n-C14:0) + 0.05 Tetradecenoate (n-C14:1)  (cytosol)
   Genes: WP_009518160.1

119. Undecaprenyl-diphosphatase
   H2O + Undecaprenyl diphosphate → H+ + Phosphate + Undecaprenyl phosphate  (cytosol)
   Genes: WP_009518371.1

120. GDP-mannose phyrophosphatase, EC 3.6.1.21
   GDP-D-mannose + H2O → GMP + 2 H+ + D-Mannose 1-phosphate  (cytosol)

121. Mannose-1-phosphate guanylyltransferase (GDP), EC 2.7.7.22
   GDP + H+ + D-Mannose 1-phosphate → GDP-D-mannose + Phosphate  (cytosol)
   Genes: WP_009518781.1

Genes: WP_009520337.1, WP_035620661.1, WP_009516932.1, WP_009517879.1, WP_009518792.1, WP_035624457.1, WP_035624590.1, WP_009518789.1, WP_009518794.1, WP_009520333.1, WP_009520344.1, WP_009517959.1, WP_009519851.1, WP_009519773.1, WP_009517874.1, WP_035621960.1, WP_009517895.1, WP_009517897.1, WP_009520566.1, WP_035622638.1, WP_009516098.1, WP_009516282.1, WP_009518645.1, WP_009519483.1, WP_035621869.1, WP_009520716.1, WP_035620411.1, WP_009519355.1, WP_009518783.1, WP_009516750.1, WP_081921918.1, WP_009518160.1, WP_009518781.1, WP_009520200.1, WP_009519778.1, WP_009517130.1, WP_009519356.1, WP_009519353.1, WP_009519351.1, WP_009519565.1, WP_035623160.1, WP_009516472.1, WP_009519640.1, WP_009519775.1, WP_009519777.1, WP_009519774.1, WP_009517994.1, WP_009518371.1, WP_009515184.1, WP_009519779.1